Quorum sensing - Streptomyces spongiicola
KEGG pathway sspo02024
Organism: Streptomyces spongiicola (Prokaryotes > Bacteria > Actinomycetota > Streptomyces)
Genes are placed on KEGG's reference pathway by orthology. The organism may not use every step.
Class: Cellular Processes > Cellular community - prokaryotes

[Genes]
- DDQ41_02845: anthranilate synthase component I [K01657; EC 4.1.3.27]
- DDQ41_03265: 3-deoxy-7-phosphoheptulonate synthase class II [K01626; EC 2.5.1.54]
- DDQ41_19590: 3-deoxy-7-phosphoheptulonate synthase class II [K01626; EC 2.5.1.54]
- DDQ41_03275: phenazine-specific anthranilate synthase component I [K13063; EC 2.6.1.86]
- DDQ41_24695: DNA-binding response regulator [K07667]
- DDQ41_17810: glutamate decarboxylase [K01580; EC 4.1.1.15]
- DDQ41_22420: ABC transporter substrate-binding protein [K02055]
- DDQ41_22430: ABC transporter permease [K02053]
- DDQ41_22425: ABC transporter [K02054]
- DDQ41_22435: ABC transporter ATP-binding protein [K02052]
- DDQ41_02580: branched chain amino acid ABC transporter substrate-binding protein [K01999]
- DDQ41_13280: hypothetical protein [K01999]
- DDQ41_02585: branched-chain amino acid ABC transporter permease [K01997]
- DDQ41_02590: branched-chain amino acid ABC transporter permease [K01998]
- DDQ41_02595: ABC transporter ATP-binding protein [K01995]
- DDQ41_02600: ABC transporter ATP-binding protein [K01996]
- DDQ41_13765: Teneurin-1 [K20276]
- DDQ41_01990: acyl-CoA synthetase [K01897; EC 6.2.1.3]
- DDQ41_03345: long-chain fatty acid--CoA ligase [K01897; EC 6.2.1.3]
- DDQ41_05880: long-chain fatty acid--CoA ligase [K01897; EC 6.2.1.3]
- DDQ41_06390: long-chain fatty acid--CoA ligase [K01897; EC 6.2.1.3]
- DDQ41_27825: long-chain fatty acid--CoA ligase [K01897; EC 6.2.1.3]
- DDQ41_30220: acyl-CoA synthetase [K01897; EC 6.2.1.3]
- DDQ41_17445: Crp/Fnr family transcriptional regulator [K10914]
- DDQ41_25730: cyclic nucleotide-binding protein [K10914]
- ribA (DDQ41_16825): GTP cyclohydrolase II [K01497; EC 3.5.4.25]
- ribD (DDQ41_11295): bifunctional diaminohydroxyphosphoribosylaminopyrimidine deaminase/5-amino-6-(5-phosphoribosylamino)uracil reductase RibD [K11752; EC 3.5.4.26, 1.1.1.193]
- DDQ41_16835: deaminase [K11752; EC 3.5.4.26, 1.1.1.193]
- DDQ41_22520: peptide ABC transporter substrate-binding protein [K15580]
- DDQ41_22555: peptide ABC transporter substrate-binding protein [K15580]
- DDQ41_22525: ABC transporter permease [K15581]
- DDQ41_22560: ABC transporter permease [K15581]
- DDQ41_22530: peptide ABC transporter permease [K15582]
- DDQ41_22565: peptide ABC transporter permease [K15582]
- DDQ41_22535: methionine ABC transporter ATP-binding protein [K15583]
- DDQ41_22570: methionine ABC transporter ATP-binding protein [K15583]
- DDQ41_22540: peptide ABC transporter ATP-binding protein [K10823]
- DDQ41_22575: peptide ABC transporter ATP-binding protein [K10823]
- DDQ41_01770: ABC transporter substrate-binding protein [K02035]
- DDQ41_10865: peptide-binding protein [K02035]
- DDQ41_20390: ABC transporter substrate-binding protein [K02035]
- DDQ41_22510: hypothetical protein [K02035]
- DDQ41_24040: ABC transporter substrate-binding protein [K02035]
- DDQ41_25505: hypothetical protein [K02035]
- DDQ41_25855: peptide ABC transporter substrate-binding protein [K02035]
- DDQ41_12755: ABC transporter permease [K02033]
- DDQ41_20395: peptide ABC transporter permease [K02033]
- DDQ41_24035: ABC transporter permease [K02033]
- DDQ41_25510: ABC transporter permease [K02033]
- DDQ41_25850: peptide ABC transporter permease [K02033]
- DDQ41_12760: ABC transporter permease [K02034]
- DDQ41_20400: ABC transporter permease [K02034]
- DDQ41_24030: ABC transporter permease [K02034]
- DDQ41_25515: ABC transporter permease [K02034]
- DDQ41_25845: ABC transporter permease [K02034]
- DDQ41_12750: methionine ABC transporter ATP-binding protein [K02031]
- DDQ41_20405: dipeptide/oligopeptide/nickel ABC transporter ATP-binding protein [K02031]
- DDQ41_24025: dipeptide/oligopeptide/nickel ABC transporter ATP-binding protein [K02031]
- DDQ41_25520: dipeptide/oligopeptide/nickel ABC transporter ATP-binding protein [K02031]
- DDQ41_25840: ABC transporter ATP-binding protein [K02031]
- DDQ41_07795: hypothetical protein [K03217]
- DDQ41_15785: membrane protein insertase YidC [K03217]
- DDQ41_28705: protease [K14645; EC 3.4.21.-]
- DDQ41_30525: protease [K14645; EC 3.4.21.-]
- DDQ41_09185: protein translocase subunit SecD [K12257]
- DDQ41_18775: preprotein translocase subunit SecE [K03073]
- DDQ41_02330: preprotein translocase subunit SecG [K03075]
- DDQ41_19005: preprotein translocase subunit SecY [K03076]
- yajC (DDQ41_01085): preprotein translocase subunit YajC [K03210]
- DDQ41_08535: preprotein translocase subunit SecA [K03070; EC 7.4.2.8]
- DDQ41_23600: signal recognition particle-docking protein FtsY [K03110]
- DDQ41_23635: signal recognition particle protein [K03106; EC 3.6.5.4]
- DDQ41_08205: lantibiotic dehydratase [K20483; EC 3.13.2.4]
- DDQ41_25215: Lanthionine biosynthesis protein LanB [K20483; EC 3.13.2.4]
- DDQ41_08200: lanthionine synthetase [K20484; EC 3.13.2.4]
- DDQ41_25210: Lanthionine biosynthesis cyclase LanC [K20484; EC 3.13.2.4]
